Organism: Parageobacillus galactosidasius. Proteins placed by automatic annotation (unreviewed entries).

Sub-pathway: chorismate from D-erythrose 4-phosphate and phosphoenolpyruvate
Step 2 of 7: 3-dehydroquinate synthase (EC 4.2.3.4). Genes: aroB (B9L23_13390, A0A226QJM7)
  7-phospho-2-dehydro-3-deoxy-D-arabino-heptonate = 3-dehydroquinate + phosphate [RHEA:21968]
Step 3 of 7: 3-dehydroquinate dehydratase (EC 4.2.1.10). Genes: aroD (B9L23_12795, A0A226QKZ2)
  3-dehydroquinate = 3-dehydroshikimate + H2O [RHEA:21096]
Step 4 of 7: shikimate dehydrogenase (NADP(+)) (EC 1.1.1.25); quinate/shikimate dehydrogenase [NAD(P)(+)] (EC 1.1.1.282); quinate/shikimate dehydrogenase (NAD(+)) (EC 1.1.1.24). Genes: aroE (B9L23_14915, A0A226QKG1)
  shikimate + NADP(+) = 3-dehydroshikimate + NADPH + H(+) [RHEA:17737]
  L-quinate + NAD(+) = 3-dehydroquinate + NADH + H(+) [RHEA:22364]
  shikimate + NAD(+) = 3-dehydroshikimate + NADH + H(+) [RHEA:17741]
Step 5 of 7: shikimate kinase (EC 2.7.1.71). Genes: aroK (B9L23_12790, A0A226QPL9)
  shikimate + ATP = 3-phosphoshikimate + ADP + H(+) [RHEA:13121]
Step 6 of 7: 3-phosphoshikimate 1-carboxyvinyltransferase (EC 2.5.1.19). Genes: aroA (B9L23_13340, A0A226QJL8)
  3-phosphoshikimate + phosphoenolpyruvate = 5-O-(1-carboxyvinyl)-3-phosphoshikimate + phosphate [RHEA:21256]
Step 7 of 7: chorismate synthase (EC 4.2.3.5). Genes: aroC (B9L23_13395, A0A226QII5)
  5-O-(1-carboxyvinyl)-3-phosphoshikimate = chorismate + phosphate [RHEA:21020]

Pathway: chorismate biosynthesis (metabolic intermediate biosynthesis) in Parageobacillus galactosidasius.
